One subsystem of Oribacterium_sp._NK2B42_[OrispNK2B42_FD]-draft (thh32/MiMiC2), a genome-scale metabolic model of Oribacterium sp. NK2B42: 14 reactions and 4 genes.

1. cellobiose glucohydrolase, EC 3.2.1.21
   H2O + CELB -> 2 beta-D-Glucose  (cytosol)
   Genes: scaffold00002_175439_176845 or scaffold00009_32525_31092 or scaffold00019_43705_42263 or scaffold00027_16045_14624

2. cellobiose glucohydrolase, EC 3.2.1.21
   H2O + CELB -> 2 D-Glucose  (cytosol)
   Genes: scaffold00002_175439_176845 or scaffold00009_32525_31092 or scaffold00019_43705_42263 or scaffold00027_16045_14624

3. beta-glucosidase (methyl-alpha-D-glucoside), EC 3.2.1.21
   H2O + alpha-Methyl-D-glucoside <-> D-Glucose + Methanol  (cytosol)
   Genes: scaffold00002_175439_176845 or scaffold00009_32525_31092 or scaffold00019_43705_42263 or scaffold00027_16045_14624

4. beta-glucosidase, EC 3.2.1.21
   H2O + beta-Methylglucoside <-> D-Glucose + Methanol  (cytosol)
   Genes: scaffold00002_175439_176845 or scaffold00009_32525_31092 or scaffold00019_43705_42263 or scaffold00027_16045_14624

5. beta-D-Glucosyl-2-coumarinate glucohydrolase, EC 3.2.1.21
   H2O + beta-D-Glucosyl-2-coumarinate -> D-Glucose + 2-Coumarinate  (cytosol)
   Genes: scaffold00002_175439_176845 or scaffold00009_32525_31092 or scaffold00019_43705_42263 or scaffold00027_16045_14624

6. D-Glucoside glucohydrolase, EC 3.2.1.21
   H2O + D-Glucoside -> D-Glucose + ROH  (cytosol)
   Genes: scaffold00002_175439_176845 or scaffold00009_32525_31092 or scaffold00019_43705_42263 or scaffold00027_16045_14624

7. Cyanoglycoside glucohydrolase, EC 3.2.1.21
   H2O + Cyanoglycoside -> D-Glucose + Cyanohydrin  (cytosol)
   Genes: scaffold00002_175439_176845 or scaffold00009_32525_31092 or scaffold00019_43705_42263 or scaffold00027_16045_14624

8. cellobiose glucohydrolase, EC 3.2.1.21
   H2O + beta-Cellobiose -> 2 beta-D-Glucose  (cytosol)
   Genes: scaffold00002_175439_176845 or scaffold00009_32525_31092 or scaffold00019_43705_42263 or scaffold00027_16045_14624

9. cellobiose glucohydrolase, EC 3.2.1.21
   H2O + alpha-Cellobiose -> 2 ALPHA-D-GLUCOSE  (cytosol)
   Genes: scaffold00002_175439_176845 or scaffold00009_32525_31092 or scaffold00019_43705_42263 or scaffold00027_16045_14624

10. Cyanoglycoside glucohydrolase, EC 3.2.1.21
   H2O + Cyanoglycoside -> beta-D-Glucose + Cyanohydrin  (cytosol)
   Genes: scaffold00002_175439_176845 or scaffold00009_32525_31092 or scaffold00019_43705_42263 or scaffold00027_16045_14624

11. Cyanoglycoside glucohydrolase, EC 3.2.1.21
   H2O + Cyanoglycoside -> Cyanohydrin + ALPHA-D-GLUCOSE  (cytosol)
   Genes: scaffold00002_175439_176845 or scaffold00009_32525_31092 or scaffold00019_43705_42263 or scaffold00027_16045_14624

12. beta-D-Glucosyl-2-coumarinate glucohydrolase, EC 3.2.1.21
   H2O + beta-D-Glucosyl-2-coumarinate -> beta-D-Glucose + 2-Coumarinate  (cytosol)
   Genes: scaffold00002_175439_176845 or scaffold00009_32525_31092 or scaffold00019_43705_42263 or scaffold00027_16045_14624

13. beta-D-Glucosyl-2-coumarinate glucohydrolase, EC 3.2.1.21
   H2O + beta-D-Glucosyl-2-coumarinate -> 2-Coumarinate + ALPHA-D-GLUCOSE  (cytosol)
   Genes: scaffold00002_175439_176845 or scaffold00009_32525_31092 or scaffold00019_43705_42263 or scaffold00027_16045_14624

14. 1,4-beta-D-Glucan glucohydrolase, EC 3.2.1.21
   H2O + Cellulose -> beta-D-Glucose  (cytosol)
   Genes: scaffold00002_175439_176845 or scaffold00009_32525_31092 or scaffold00019_43705_42263 or scaffold00027_16045_14624

Genes: scaffold00002_175439_176845, scaffold00009_32525_31092, scaffold00019_43705_42263, scaffold00027_16045_14624

Subsystem: linustatin bioactivation